Thiamine diphosphate biosynthesis in Thioalkalivibrio denitrificans

Class: Cofactor biosynthesis. Proteins placed by automatic annotation (unreviewed entries).

Sub-pathway: thiamine phosphate from 4-amino-2-methyl-5-diphosphomethylpyrimidine and 4-methyl-5-(2-phosphoethyl)-thiazole
Step 1 of 1: thiamine phosphate synthase (EC 2.5.1.3). Genes: thiE (B1C78_15860, A0A1V3NAL5)
  2-[(2R,5Z)-2-carboxy-4-methylthiazol-5(2H)-ylidene]ethyl phosphate + 4-amino-2-methyl-5-(diphosphooxymethyl)pyrimidine + 2 H(+) = thiamine phosphate + CO2 + diphosphate [RHEA:47844]
  2-(2-carboxy-4-methylthiazol-5-yl)ethyl phosphate + 4-amino-2-methyl-5-(diphosphooxymethyl)pyrimidine + 2 H(+) = thiamine phosphate + CO2 + diphosphate [RHEA:47848]
  4-methyl-5-(2-phosphooxyethyl)-thiazole + 4-amino-2-methyl-5-(diphosphooxymethyl)pyrimidine + H(+) = thiamine phosphate + diphosphate [RHEA:22328]

Sub-pathway: thiamine diphosphate from thiamine phosphate
Step 1 of 1: thiamine-phosphate kinase (EC 2.7.4.16). Genes: thiL (B1C78_07255, A0A1V3NJC0)
  thiamine phosphate + ATP = thiamine diphosphate + ADP [RHEA:15913]

Not placed at a step:
Member: tRNA uracil 4-sulfurtransferase (EC 2.8.1.4). Genes: thiI (B1C78_14310, A0A1V3NCW5)
  [ThiI sulfur-carrier protein]-S-sulfanyl-L-cysteine + a uridine in tRNA + 2 reduced [2Fe-2S]-[ferredoxin] + ATP + H(+) = [ThiI sulfur-carrier protein]-L-cysteine + a 4-thiouridine in tRNA + 2 oxidized [2Fe-2S]-[ferredoxin] + AMP + diphosphate [RHEA:24176]
  [ThiS sulfur-carrier protein]-C-terminal Gly-Gly-AMP + S-sulfanyl-L-cysteinyl-[cysteine desulfurase] + AH2 = [ThiS sulfur-carrier protein]-C-terminal-Gly-aminoethanethioate + L-cysteinyl-[cysteine desulfurase] + A + AMP + 2 H(+) [RHEA:43340]
Member: phosphomethylpyrimidine synthase (EC 4.1.99.17). Genes: thiC (B1C78_11395, A0A1V3NE93)
  5-amino-1-(5-phospho-beta-D-ribosyl)imidazole + S-adenosyl-L-methionine = 4-amino-2-methyl-5-(phosphooxymethyl)pyrimidine + CO + 5'-deoxyadenosine + formate + L-methionine + 3 H(+) [RHEA:24840]
Member: thiazole synthase (EC 2.8.1.10). Genes: thiG (B1C78_09685, A0A1V3NGS0)
  [ThiS sulfur-carrier protein]-C-terminal-Gly-aminoethanethioate + 2-iminoacetate + 1-deoxy-D-xylulose 5-phosphate = [ThiS sulfur-carrier protein]-C-terminal Gly-Gly + 2-[(2R,5Z)-2-carboxy-4-methylthiazol-5(2H)-ylidene]ethyl phosphate + 2 H2O + H(+) [RHEA:26297]
Other members. Genes: B1C78_15855 (A0A1V3N9Z8), B1C78_09670 (A0A1V3NG18)
